Gut microbiome atlas model msp_0217: Porphyrin and chlorophyll metabolism
Organism: Bacteroides ndongoniae (metagenomic species pangenome msp_0217)
39 reactions.
The model file names no subsystems; reactions are grouped by the subsystem or pathway that their identifiers have in BiGG, VMH, KEGG or MetaCyc, so a group may be only a fragment of its pathway.

1. 5-Aminolevulinate hydro-lyase(adding 5-aminolevulinate and (rxn00029), EC 4.2.1.24
   2 5-Aminolevulinate → 2 H2O + H+ + Porphobilinogen  (cytosol)

2. Porphobilinogen ammonia-lyase (polymerizing) (rxn00060), EC 2.5.1.61, 4.3.1.8
   H2O + 4 Porphobilinogen → 4 NH3 + Hydroxymethylbilane  (cytosol)

3. Hydroxymethylbilane hydro-lyase(cyclizing) (rxn02264), EC 4.2.1.75
   Hydroxymethylbilane ⇌ H2O + UroporphyrinogenIII  (cytosol)

4. S-Adenosyl-L-methionine:uroporphyrin-III C-methyltransferase (rxn02287), EC 2.1.1.107
   2 S-Adenosyl-L-methionine + UroporphyrinogenIII ⇌ 2 S-Adenosyl-homocysteine + 2 H+ + Precorrin 2  (cytosol)

5. S-Adenosyl-L-methionine:precorrin-4 C20-methyltransferase (rxn02775), EC 2.1.1.130
   S-Adenosyl-L-methionine + H+ + Precorrin 2 ⇌ S-Adenosyl-homocysteine + Precorrin 3A  (cytosol)

6. S-Adenosyl-L-methionine:1-precorrin-6Y C5,15-methyltransferase (rxn03491), EC 2.1.1.132
   2 S-Adenosyl-L-methionine + Precorrin 6B ⇌ CO2 + 2 S-Adenosyl-homocysteine + 2 H+ + Precorrin 8  (cytosol)

7. S-Adenosyl-L-methionine:precorrin-3B C17-methyltransferase (rxn03513), EC 2.1.1.131
   S-Adenosyl-L-methionine + Precorrin 3B ⇌ S-Adenosyl-homocysteine + 2 H+ + Precorrin 4  (cytosol)

8. S-adenosyl-L-methionine:precorrin-4 C11 methyltransferase (rxn03514), EC 2.1.1.133
   S-Adenosyl-L-methionine + Precorrin 4 ⇌ S-Adenosyl-homocysteine + H+ + Precorrin 5  (cytosol)

9. precorrin-3B C17-methyltransferase (rxn04047), EC 2.1.1.131
   S-Adenosyl-L-methionine + Cobalt-precorrin 3 ⇌ S-Adenosyl-homocysteine + H+ + Cobalt-precorrin 4  (cytosol)

10. cobalt-precorrin-4 methyltransferase (rxn04048), EC 2.1.1.133
   S-Adenosyl-L-methionine + Cobalt-precorrin 4 ⇌ S-Adenosyl-homocysteine + Cobalt-precorrin 5  (cytosol)

11. rxn07587, EC 2.1.1.195
   S-Adenosyl-homocysteine + H+ + Cobalt-precorrin 6 → S-Adenosyl-L-methionine + Cobalt-precorrin 5B  (cytosol)

12. coproporphyrinogen-III:S-adenosyl-L-methionine (rxn04704), EC 1.3.99.22
   2 S-Adenosyl-L-methionine + CoproporphyrinogenIII ⇌ 2 CO2 + 2 L-Methionine + ProtoporphyrinogenIX + 2 5'-Deoxyadenosine  (cytosol)

13. S-adenosyl-L-methionine:cobalt-factor-II C20-methyltransferase (rxn14270), EC 2.1.1.151
   S-Adenosyl-L-methionine + Cobalt-precorrin 2 ⇌ S-Adenosyl-homocysteine + Cobalt-factor III  (cytosol)

14. rxn07588, EC 2.1.1.-, 2.1.1.132
   S-Adenosyl-homocysteine + H+ + Cobalt-precorrin 7 → S-Adenosyl-L-methionine + Cobalt-precorrin 6B  (cytosol)

15. precorrin-6A reductase (rxn04050), EC 1.3.1.54
   NADPH + H+ + Cobalt-precorrin 6 ⇌ NADP + Cobalt-precorrin 6B  (cytosol)

16. rxn07586, EC 3.7.1.12
   H+ + Acetaldehyde + Cobalt-precorrin 5B → H2O + Cobalt-precorrin 5  (cytosol)

17. Precorrin 8X 11,12-methylmutase (rxn03512), EC 5.4.1.2
   H+ + Precorrin 8 ⇌ Hydrogenobyrinate  (cytosol)

18. Uroporphyrinogen-III carboxy-lyase (rxn02288), EC 4.1.1.37
   4 H+ + UroporphyrinogenIII ⇌ 4 CO2 + CoproporphyrinogenIII  (cytosol)

19. (S)-4-Amino-5-oxopentanoate 4,5-aminomutase (rxn01629), EC 5.4.3.8
   5-Aminolevulinate ⇌ L-Glutamate1-semialdehyde  (cytosol)

20. L-glutamate-semialdehyde: NADP+ (rxn06591), EC 1.2.1.70
   NADPH + H+ + L-Glutamyl-tRNA-Glu ⇌ NADP + L-Glutamate1-semialdehyde + tRNA-Glu  (cytosol)

21. L-Glutamate:tRNA(Glu) ligase (AMP-forming) (rxn06937), EC 6.1.1.17, 6.1.1.24
   ATP + L-Glutamate + H+ + tRNA-Glu → PPi + AMP + L-Glutamyl-tRNA-Glu  (cytosol)

22. S-Adenosyl-L-methionine:uroporphyrin-III C-methyltransferase (rxn02056), EC 4.99.1.4
   2 H+ + Siroheme → Sirohydrochlorin + Fe2+  (cytosol)

23. S-Adenosyl-L-methionine:uroporphyrin-III C-methyltransferase (rxn02774), EC 1.3.1.76, 2.1.1.107
   NADH + H+ + Sirohydrochlorin → NAD + Precorrin 2  (cytosol)

24. Protoporphyrin ferro-lyase (rxn00224), EC 4.99.1.1
   Protoporphyrin + Fe2+ → Heme + 2 H+  (cytosol)

25. Mg-protoporphyrin IX magnesium-lyase (rxn02733), EC 6.6.1.1
   H2O + ATP + Mg + Protoporphyrin ⇌ ADP + Phosphate + 3 H+ + Mg-protoporphyrin IX  (cytosol)

26. Nicotinate-nucleotide:dimethylbenzimidazole (rxn02897), EC 2.4.2.21
   Nicotinate ribonucleotide + Dimethylbenzimidazole ⇌ H+ + Niacin + alpha-Ribazole 5'-phosphate  (cytosol)

27. alpha-ribazole 5-phosphate phosphatase (rxn03150), EC 3.1.3.73
   H2O + alpha-Ribazole 5'-phosphate → Phosphate + H+ + alpha-Ribazole  (cytosol)

28. Adenosylcobalamin 5'-phosphate synthase (rxn03538), EC 2.7.8.26
   alpha-Ribazole + Adenosylcobinamide-GDP ⇌ GMP + Calomide  (cytosol)

29. cob(I)alamin adenosyltransferase (rxn08194), EC 2.5.1.17
   ATP + Cbl ⇌ Calomide + Triphosphate  (cytosol)

30. ATP:cob(I)yrinic acid-a,c-diamide Cobeta-adenosyltransferase (rxn03535), EC 2.5.1.17
   Triphosphate + Adenosyl cobyrinate diamide → ATP + Cob(I)yrinate diamide  (cytosol)

31. ATP:cobinamide Cobeta-adenosyltransferase (rxn05029), EC 2.5.1.17
   Triphosphate + Adenosyl cobinamide → ATP + Cobinamide  (cytosol)

32. Uroporphyrinogen I carboxy-lyase (rxn03384), EC 4.1.1.37
   4 H+ + UroporphyrinogenI ⇌ 4 CO2 + CoproporphyrinogenI  (cytosol)

33. precorrin-6Y:NADP+ oxidoreductase (rxn03492), EC 1.3.1.54
   NADP + Precorrin 6B ⇌ NADPH + H+ + Precorrin 6A  (cytosol)

34. Adenosyl cobinamide kinase (rxn03536), EC 2.7.1.156
   ADP + H+ + Adenosyl cobinamide phosphate → ATP + Adenosyl cobinamide  (cytosol)

35. Adenosyl cobinamide phosphate guanyltransferase (rxn03537), EC 2.7.7.62
   GTP + H+ + Adenosyl cobinamide phosphate ⇌ PPi + Adenosylcobinamide-GDP  (cytosol)

36. adenosylcobyric acid synthase (glutamine-hydrolysing) (rxn03540), EC 6.3.5.10
   4 H2O + 4 ATP + 4 L-Glutamine + Adenosyl cobyrinate diamide ⇌ 4 ADP + 4 Phosphate + 4 L-Glutamate + 4 H+ + Adenosylcobyric acid  (cytosol)

37. sirohydrochlorin cobalt-lyase (rxn04045), EC 4.99.1.3
   Cobalt-precorrin 2 → 2 H+ + Co2+ + Sirohydrochlorin  (cytosol)

38. precorrin-8X methylmutase (rxn04052), EC 5.4.1.2
   Cobalt-precorrin 8 ⇌ Cobyrinate  (cytosol)

39. rxn04413, EC 2.7.1.156
   GDP + H+ + Adenosyl cobinamide phosphate → GTP + Adenosyl cobinamide  (cytosol)